Pathway: beta-Lactam resistance - Yoonia vestfoldensis
KEGG pathway lvs01501
Organism: Yoonia vestfoldensis (Prokaryotes > Bacteria > Alphaproteobacteria > Yoonia)
Projected from a reference pathway through KEGG orthologs, so not all of it need apply to this organism.
Class: Human Diseases > Drug resistance: antimicrobial

The beta-lactam antibiotics are the most widely used group of antibiotics, which exert their effect by interfering with the structural crosslinking of peptidoglycans in bacterial cell walls. Over the past decades, a rapid increase in the number of beta-lactam-resistant clinical isolates is observed. Bacterial resistance to beta-lactam antibiotics can be achieved by any of the following strategies: producing inactivating enzymes called beta-lactamases, altering the beta-lactam targets of penicillin-binding proteins (PBPs), reducing transport of beta-lactams into the periplasmic space via changes in porins, and using the mechanisms for exclusion of beta-lactams by way of efflux pumps. Resistance may result from intrinsic properties of organisms, through gene mutations, and through plasmid- and transposon-specified genes.

Interactions and regulation (reference wiring, genes placed by orthology)
* Key: -> activation, -| inhibition, => induced expression, =| repressed expression, --- binding, -+- dissociation, ..> indirect effect, -/- lost interaction, ... state change.
* LOKVESSMR4R_01852 [bla2] -| beta-Lactam antibiotics
* beta-Lactam antibiotics -| mrcA; mrdA; ftsI; bepC
* beta-Lactam antibiotics -> mppA group (mppA, oppB, oppC, oppD, oppF) (indirect effect)
* mppA group -> nagZ (indirect effect)

Genes
* nagZ (LOKVESSMR4R_01651): beta-hexosaminidase [K01207; EC 3.2.1.52]
* mppA (LOKVESSMR4R_00373): periplasmic murein peptide-binding protein [K15580]
* oppB (LOKVESSMR4R_00372): oligopeptide transport system permease protein OppB [K15581]
* oppC (LOKVESSMR4R_00371): oligopeptide transport system permease protein OppC [K15582]
* oppD (LOKVESSMR4R_00370): oligopeptide transport ATP-binding protein OppD [K15583]
* oppF (LOKVESSMR4R_00369): oligopeptide transport ATP-binding protein OppF [K10823]
* cssR (LOKVESSMR4R_03115): transcriptional regulatory protein CssR [K18073]
* bepC (LOKVESSMR4R_02653): outer membrane efflux protein BepC [K12340]
* mrcA (LOKVESSMR4R_01192): penicillin-binding protein 1A [K05366; EC 2.4.99.28, 3.4.16.4]
* mrdA (LOKVESSMR4R_00571): penicillin-binding protein 2 [K05515; EC 3.4.16.4]
* ftsI (LOKVESSMR4R_00994): peptidoglycan synthase FtsI [K03587; EC 3.4.16.4]
* LOKVESSMR4R_01852: metallo-beta-lactamase L1 type 3 [K17837; EC 3.5.2.6]

Related pathways
* Peptidoglycan biosynthesis
